Lipopolysaccharide biosynthesis in Pseudovibrio denitrificans

Class: Bacterial outer membrane biogenesis. Proteins placed by automatic annotation (unreviewed entries).

Member: 3-deoxy-8-phosphooctulonate synthase (EC 2.5.1.55). Genes: kdsA (SAMN05444141_101101, A0A1I6XDC7)
  D-arabinose 5-phosphate + phosphoenolpyruvate + H2O = 3-deoxy-alpha-D-manno-2-octulosonate-8-phosphate + phosphate [RHEA:14053]
